# Geobacter sp. FeAm09

Carbohydrate-active enzymes of this genome, by CAZy family (locus or protein name [GenBank protein]).
Taxonomy ID: 2597769
Lineage: cellular organisms; Bacteria; Pseudomonadati; Thermodesulfobacteriota; Desulfuromonadia; Geobacterales; Geobacteraceae; Geobacter; unclassified Geobacter
Glycoside Hydrolases (GH) in 11 proteins; GlycosylTransferases (GT) in 68 proteins; Carbohydrate Esterases (CE) in 2 proteins; Carbohydrate-Binding Modules (CBM) in 4 proteins

GH13
  FO488_07665 [QEM68048.1]
GH23
  FO488_14855 [QEM69307.1]
  FO488_14020 [QEM69166.1]
  FO488_08820 [QEM68255.1]
  FO488_06220 [QEM67790.1]
GH23+CBM50+CBM50
  FO488_02185 [QEM67085.1]
GH57
  FO488_00875 [QEM66851.1]
GH77
  FO488_08825 (MalQ) [QEM68256.1]
GH171
  FO488_16075 [QEM69524.1]
GHnc
  FO488_00165 [QEM66722.1]
GT2
  FO488_03020 [QEM67231.1]
  FO488_00480 [QEM66783.1]
  FO488_13840 [QEM70240.1]
  FO488_08290 [QEM68159.1]
  FO488_04060 [QEM67401.1]
  FO488_00510 [QEM66789.1]
  FO488_18250 [QEM69905.1]
  FO488_13790 [QEM69127.1]
  FO488_05355 [QEM67634.1]
  FO488_08295 [QEM68160.1]
  FO488_01040 [QEM66881.1]
  FO488_11185 [QEM68667.1]
  FO488_11155 [QEM68661.1]
  FO488_12520 [QEM68899.1]
  FO488_15495 [QEM69418.1]
  FO488_09860 [QEM68441.1]
  FO488_00505 [QEM66788.1]
  FO488_12715 [QEM68931.1]
  FO488_12350 [QEM68869.1]
  FO488_17610 [QEM69792.1]
  FO488_00525 [QEM66791.1]
  FO488_05370 [QEM70139.1]
  FO488_03040 [QEM67234.1]
  FO488_02160 [QEM67080.1]
GT2+GT2+GT2
  FO488_17400 [QEM69755.1]
GT2+GT2+GT4+GT2+GT2
  FO488_17420 [QEM69759.1]
GT4
  FO488_11190 [QEM68668.1]
  FO488_01010 [QEM70078.1]
  FO488_02510 [QEM67142.1]
  FO488_13805 [QEM69130.1]
  FO488_03045 [QEM67235.1]
  FO488_01020 [QEM66877.1]
  FO488_13785 [QEM69126.1]
  FO488_13800 [QEM69129.1]
  FO488_11180 [QEM68666.1]
  FO488_04065 [QEM70120.1]
  FO488_00515 [QEM66790.1]
  FO488_01025 [QEM66878.1]
  FO488_11860 [QEM68783.1]
  FO488_11465 [QEM70216.1]
  FO488_11195 [QEM68669.1]
  FO488_11150 [QEM68660.1]
GT5
  FO488_18930 [QEM70024.1]
GT9
  FO488_03070 (WaaC) [QEM67239.1]
  FO488_08300 [QEM68161.1]
  FO488_03010 (WaaF) [QEM67229.1]
  FO488_01035 [QEM66880.1]
  FO488_03030 [QEM67233.1]
  FO488_03060 (WaaC) [QEM67237.1]
GT10
  FO488_03025 [QEM67232.1]
GT19
  FO488_02970 [QEM70104.1]
GT21
  FO488_16335 [QEM69569.1]
GT25+GH16
  FO488_12640 [QEM68921.1]
GT28
  FO488_12135 [QEM68833.1]
  FO488_01610 (MurG) [QEM66982.1]
GT30
  FO488_02990 [QEM67227.1]
GT35
  FO488_07905 [QEM68092.1]
GT41
  FO488_09535 [QEM68384.1]
GT51
  FO488_03185 [QEM67259.1]
  FO488_18565 (MtgA) [QEM69964.1]
  FO488_15100 [QEM70260.1]
GT117
  FO488_09215 [QEM68323.1]
GT119
  FO488_08030 (RodA) [QEM68115.1]
  FO488_01615 (FtsW) [QEM66983.1]
GT121
  FO488_11160 [QEM68662.1]
GTnc
  FO488_18965 [QEM70031.1]
  FO488_13795 [QEM69128.1]
CE4
  FO488_09635 [QEM68401.1]
CE11
  FO488_10275 [QEM68518.1]
CBM50
  FO488_01425 [QEM66950.1]
  FO488_10155 [QEM68497.1]
CBM50+CBM50
  FO488_14225 [QEM69202.1]